Organism: Rattus norvegicus

Inferred computationally, by protein orthology, from the curated human pathway; names of forms and residue numbers follow that pathway's proteins.

Steps:

(1) queuosine 5'-phosphate + H2O => queuine + D-ribose 5-phosphate
queuosine 5'-phosphate + H2O → base Q + R5P
Takes place in: cytosol
Enzyme or catalyst: QNG1, hydrolase activity (EC 3)
Where:
  base Q = queuine
  R5P = D-ribofuranose 5-phosphate(2-)
References, PMID: 36610787, 25884661

Members (1): Qng1

Pathway: tRNA modification in the nucleus and cytosol
Reactome R-RNO-6782315; GO: tRNA modification (GO:0006400)

Parent pathway: tRNA processing

References, PMID: 24490730, 25692999, 24581449, 25780173, 24315934, 24898039, 25304425, 23139145